L-kynurenine degradation in Streptomyces bingchenggensis BCW-1

Class: Amino-acid degradation. Proteins placed by automatic annotation (unreviewed entries).

Sub-pathway: L-alanine and anthranilate from L-kynurenine
Step 1 of 1: kynureninase (EC 3.7.1.3). Genes: kynU (SBI_00213, D7BWH8), kynU (SBI_05679, D7CCR8)
  L-kynurenine + H2O = anthranilate + L-alanine + H(+) [RHEA:16813]
  3-hydroxy-L-kynurenine + H2O = 3-hydroxyanthranilate + L-alanine + H(+) [RHEA:25143]
